Gluconeogenesis in Apteryx owenii

Class: Carbohydrate biosynthesis. Proteins placed by automatic annotation (unreviewed entries).

Member: phosphoenolpyruvate carboxykinase (GTP) (EC 4.1.1.32). Genes: ENSAOWG00000000967.1 (A0A8B9P4K0)
  oxaloacetate + GTP = phosphoenolpyruvate + GDP + CO2 [RHEA:10388]
  L-seryl-[protein] + GTP = O-phospho-L-seryl-[protein] + GDP + H(+) [RHEA:64020]
Member: fructose-bisphosphatase (EC 3.1.3.11). Genes: ENSAOWG00000013689.1 (A0A8B9Q1R2), ENSAOWG00000013698.1 (A0A8B9SC63)
  beta-D-fructose 1,6-bisphosphate + H2O = beta-D-fructose 6-phosphate + phosphate [RHEA:11064]
Member: glucose-6-phosphatase (EC 3.1.3.9). Genes: ENSAOWG00000001125.1 (A0A8B9NYH0), ENSAOWG00000007074.1 (A0A8B9PHL7)
  D-glucose 6-phosphate + H2O = D-glucose + phosphate [RHEA:16689]
Member: triose-phosphate isomerase (EC 5.3.1.1); methylglyoxal synthase (EC 4.2.3.3). Genes: ENSAOWG00000011200.1 (A0A8B9PTI5)
  D-glyceraldehyde 3-phosphate = dihydroxyacetone phosphate [RHEA:18585]
  dihydroxyacetone phosphate = methylglyoxal + phosphate [RHEA:17937]
Other members. Genes: ENSAOWG00000019444.1 (A0A8B9QN91)
